Lysine biosynthesis in Candidatus Uabimicrobium amorphum SRT547

Genome GCF_009002475.1 (Planctomycetota); 7 of 12 orthologous groups present.

- DapA, 4-hydroxy-tetrahydrodipicolinate synthase (COG0329; EC 4.3.3.7): UABAM_RS29505 (WP_151971582.1, 296 aa)
- DapD, Tetrahydrodipicolinate N-succinyltransferase (COG2171; EC 2.3.1.117): UABAM_RS16160 (WP_151969045.1, 209 aa)
- AbgB, N-acetyldiaminopimelate deacetylase (COG1473; EC 3.5.1.47): UABAM_RS05855 (WP_151967067.1, 387 aa), UABAM_RS06750 (WP_151967245.1, 393 aa), UABAM_RS29000 (WP_151971485.1, 429 aa)
- LysA, Diaminopimelate decarboxylase (COG0019; EC 4.1.1.20): UABAM_RS23770 (WP_229759302.1, 405 aa)
- ARO8, 2-aminoadipate aminotransferase (COG1167; EC 2.6.1.39): UABAM_RS28445 (WP_173013630.1, 483 aa)
- LysX, LysW-2-aminoadipate ligase (COG0189; EC 6.3.2.43): UABAM_RS01645 (WP_151966249.1, 305 aa), UABAM_RS07210 (WP_151967323.1, 308 aa), UABAM_RS09160 (WP_173013223.1, 432 aa), UABAM_RS11370 (WP_151968124.1, 284 aa), UABAM_RS17535 (WP_151969310.1, 303 aa), UABAM_RS20245 (WP_151969814.1, 262 aa), UABAM_RS20625 (WP_151969890.1, 355 aa), UABAM_RS28480 (WP_151971384.1, 280 aa), UABAM_RS32435 (WP_173013708.1, 314 aa)
- Saccharopine reductase, EC 1.5.1.10 (COG1748): UABAM_RS15420 (WP_151968901.1, 445 aa), UABAM_RS27415 (WP_151971182.1, 366 aa), UABAM_RS31480 (WP_151972011.1, 375 aa)
Not found in this genome: MetL1 (COG0527), Asd (COG0136), DapB (COG0289), DapF (COG0253), Lys2b (COG3320)
